EMBL GEMs Flavobacterium enshiense DK69: Glycine, serine, alanine, and threonine metabolism
Organism: Flavobacterium enshiense DK69
3 reactions and 2 genes.
The model file names no subsystems; reactions are grouped by the subsystem or pathway that their identifiers have in BiGG, VMH, KEGG or MetaCyc, so a group may be only a fragment of its pathway.

1. Glycine C acetyltransferase  irreversible (GLYATi), EC 2.3.1.37
   L-2-Amino-3-oxobutanoate + CoA => Acetyl-CoA + Glycine  (cytosol)
   Genes: WP_023572802.1

2. L-allo-Threonine Aldolase (THRA2i), EC 4.1.2.5
   L-Allo-threonine => Acetaldehyde + Glycine  (cytosol)
   Genes: WP_023574861.1

3. Threonine aldolase (THRAi), EC 4.1.2.5
   L-Threonine => Acetaldehyde + Glycine  (cytosol)
   Genes: WP_023574861.1